Tetrahydrofolate biosynthesis in Staphylococcus pragensis

Class: Cofactor biosynthesis. Proteins placed by automatic annotation (unreviewed entries).

Sub-pathway: 2-amino-4-hydroxy-6-hydroxymethyl-7,8-dihydropteridine diphosphate from 7,8-dihydroneopterin triphosphate
Step 3 of 4: dihydroneopterin aldolase (EC 4.1.2.25); 7,8-dihydroneopterin epimerase (EC 5.1.99.8). Genes: folB (E2558_11455, A0A4Z1BLJ5)
  7,8-dihydroneopterin = 6-hydroxymethyl-7,8-dihydropterin + glycolaldehyde [RHEA:10540]
  7,8-dihydroneopterin = 7,8-dihydromonapterin [RHEA:45328]
Step 4 of 4: 2-amino-4-hydroxy-6-hydroxymethyldihydropteridine diphosphokinase (EC 2.7.6.3). Genes: folK (E2558_11450, A0A4Z1B528)
  6-hydroxymethyl-7,8-dihydropterin + ATP = (7,8-dihydropterin-6-yl)methyl diphosphate + AMP + H(+) [RHEA:11412]

Sub-pathway: 7,8-dihydrofolate from 2-amino-4-hydroxy-6-hydroxymethyl-7,8-dihydropteridine diphosphate and 4-aminobenzoate
Step 1 of 2: dihydropteroate synthase (EC 2.5.1.15). Genes: folP (E2558_11460, A0A4Z1AZH0)
  (7,8-dihydropterin-6-yl)methyl diphosphate + 4-aminobenzoate = 7,8-dihydropteroate + diphosphate [RHEA:19949]

Sub-pathway: 5,6,7,8-tetrahydrofolate from 7,8-dihydrofolate
Step 1 of 1: dihydrofolate reductase (EC 1.5.1.3). Genes: E2558_03775 (A0A4Z1BEX8)
  (6S)-5,6,7,8-tetrahydrofolate + NADP(+) = 7,8-dihydrofolate + NADPH + H(+) [RHEA:15009]
